# Fatty acid degradation - Vigna umbellata (ricebean)
KEGG pathway vum00071
Organism: Vigna umbellata (ricebean) (Eukaryotes > Plants > Eudicots > Pea family)
Projected from a reference pathway through KEGG orthologs, so not all of it need apply to this organism.
Only part of this genome's gene assignments is listed here.
Class: Metabolism > Lipid metabolism

beta-Oxidation (module M00087, complete in this genome)
Step 1: Palmitoyl-CoA => trans-Hexadec-2-enoyl-CoA. Palmitoyl-CoA + FAD <=> trans-Hexadec-2-enoyl-CoA + FADH2 (R01279, EC 1.3.3.6, 1.3.8.7). Catalysed by acyl-CoA oxidase: LOC124830598 (124830598), LOC124839743 (124839743), LOC124842080 (124842080), 124842081, LOC124842085 (124842085), LOC124847111 (124847111), LOC124847494 (124847494), ACX2 (124848548), LOC148190828 (148190828); acyl-CoA dehydrogenase: IBR3 (124834065).
Step 2: trans-Hexadec-2-enoyl-CoA <=> (S)-3-Hydroxyhexadecanoyl-CoA. (S)-3-Hydroxyhexadecanoyl-CoA <=> trans-Hexadec-2-enoyl-CoA + H2O (R04738, EC 4.2.1.17). Catalysed by enoyl-CoA hydratase: 124845876; enoyl-CoA hydratase/3-hydroxyacyl-CoA dehydrogenase: 124837766, 124837770, AIM1 (124839251), 124839256.
Step 3: (S)-3-Hydroxyhexadecanoyl-CoA <=> 3-Oxopalmitoyl-CoA. (S)-3-Hydroxyhexadecanoyl-CoA + NAD+ <=> 3-Oxopalmitoyl-CoA + NADH + H+ (R04737, EC 1.1.1.211, 1.1.1.35). Catalysed by enoyl-CoA hydratase/3-hydroxyacyl-CoA dehydrogenase: 124837766, 124837770, AIM1, 124839256.
Step 4: 3-Oxopalmitoyl-CoA <=> Tetradecanoyl-CoA + Acetyl-CoA. Tetradecanoyl-CoA + Acetyl-CoA <=> CoA + 3-Oxopalmitoyl-CoA (R03991, EC 2.3.1.16). Catalysed by acetyl-CoA acyltransferase 1: 124821194, 124821205, 124838734.
Step 5: Tetradecanoyl-CoA => trans-Tetradec-2-enoyl-CoA. Tetradecanoyl-CoA + FAD <=> trans-Tetradec-2-enoyl-CoA + FADH2 (R03990, EC 1.3.3.6, 1.3.8.7). Catalysed by acyl-CoA oxidase: LOC124830598, LOC124839743, LOC124842080, 124842081, LOC124842085, LOC124847111, LOC124847494, ACX2, LOC148190828; acyl-CoA dehydrogenase: IBR3.
Step 6: trans-Tetradec-2-enoyl-CoA <=> (S)-3-Hydroxytetradecanoyl-CoA. (S)-3-Hydroxytetradecanoyl-CoA <=> trans-Tetradec-2-enoyl-CoA + H2O (R04740, EC 4.2.1.17). Catalysed by enoyl-CoA hydratase: 124845876; enoyl-CoA hydratase/3-hydroxyacyl-CoA dehydrogenase: 124837766, 124837770, AIM1, 124839256.
Step 7: (S)-3-Hydroxytetradecanoyl-CoA <=> 3-Oxotetradecanoyl-CoA. (S)-3-Hydroxytetradecanoyl-CoA + NAD+ <=> 3-Oxotetradecanoyl-CoA + NADH (R04739, EC 1.1.1.211, 1.1.1.35). Catalysed by enoyl-CoA hydratase/3-hydroxyacyl-CoA dehydrogenase: 124837766, 124837770, AIM1, 124839256.
Step 8: 3-Oxotetradecanoyl-CoA <=> Lauroyl-CoA + Acetyl-CoA. Lauroyl-CoA + Acetyl-CoA <=> CoA + 3-Oxotetradecanoyl-CoA (R03858, EC 2.3.1.16). Catalysed by acetyl-CoA acyltransferase 1: 124821194, 124821205, 124838734.
Step 9: Lauroyl-CoA => 2-trans-Dodecenoyl-CoA. Lauroyl-CoA + FAD <=> 2-trans-Dodecenoyl-CoA + FADH2 (R03857, EC 1.3.3.6, 1.3.8.7). Catalysed by acyl-CoA oxidase: LOC124830598, LOC124839743, LOC124842080, 124842081, LOC124842085, LOC124847111, LOC124847494, ACX2, LOC148190828; acyl-CoA dehydrogenase: IBR3.
Step 10: 2-trans-Dodecenoyl-CoA <=> (S)-3-Hydroxydodecanoyl-CoA. (S)-3-Hydroxydodecanoyl-CoA <=> 2-trans-Dodecenoyl-CoA + H2O (R04170, EC 4.2.1.17). Catalysed by enoyl-CoA hydratase: 124845876; enoyl-CoA hydratase/3-hydroxyacyl-CoA dehydrogenase: 124837766, 124837770, AIM1, 124839256.
Step 11: (S)-3-Hydroxydodecanoyl-CoA <=> 3-Oxododecanoyl-CoA. (S)-3-Hydroxydodecanoyl-CoA + NAD+ <=> 3-Oxododecanoyl-CoA + NADH + H+ (R04741, EC 1.1.1.211, 1.1.1.35). Catalysed by enoyl-CoA hydratase/3-hydroxyacyl-CoA dehydrogenase: 124837766, 124837770, AIM1, 124839256.
Step 12: 3-Oxododecanoyl-CoA <=> Decanoyl-CoA + Acetyl-CoA. Decanoyl-CoA + Acetyl-CoA <=> CoA + 3-Oxododecanoyl-CoA (R04742, EC 2.3.1.16). Catalysed by acetyl-CoA acyltransferase 1: 124821194, 124821205, 124838734.
Step 13: Decanoyl-CoA => trans-Dec-2-enoyl-CoA. Decanoyl-CoA + FAD <=> trans-Dec-2-enoyl-CoA + FADH2 (R04754, EC 1.3.3.6, 1.3.8.7). Catalysed by acyl-CoA oxidase: LOC124830598, LOC124839743, LOC124842080, 124842081, LOC124842085, LOC124847111, LOC124847494, ACX2, LOC148190828; acyl-CoA dehydrogenase: IBR3.
Step 14: trans-Dec-2-enoyl-CoA <=> (S)-Hydroxydecanoyl-CoA. (S)-Hydroxydecanoyl-CoA <=> trans-Dec-2-enoyl-CoA + H2O (R04744, EC 4.2.1.17). Catalysed by enoyl-CoA hydratase: 124845876; enoyl-CoA hydratase/3-hydroxyacyl-CoA dehydrogenase: 124837766, 124837770, AIM1, 124839256.
Step 15: (S)-Hydroxydecanoyl-CoA <=> 3-Oxodecanoyl-CoA. (S)-Hydroxydecanoyl-CoA + NAD+ <=> 3-Oxodecanoyl-CoA + NADH + H+ (R04743, EC 1.1.1.211, 1.1.1.35). Catalysed by enoyl-CoA hydratase/3-hydroxyacyl-CoA dehydrogenase: 124837766, 124837770, AIM1, 124839256.
Step 16: 3-Oxodecanoyl-CoA <=> Octanoyl-CoA + Acetyl-CoA. Octanoyl-CoA + Acetyl-CoA <=> CoA + 3-Oxodecanoyl-CoA (R03778, EC 2.3.1.16). Catalysed by acetyl-CoA acyltransferase 1: 124821194, 124821205, 124838734.
Step 17: Octanoyl-CoA => trans-Oct-2-enoyl-CoA. Octanoyl-CoA + FAD <=> trans-Oct-2-enoyl-CoA + FADH2 (R03777, EC 1.3.3.6, 1.3.8.7). Catalysed by acyl-CoA oxidase: LOC124830598, LOC124839743, LOC124842080, 124842081, LOC124842085, LOC124847111, LOC124847494, ACX2, LOC148190828; acyl-CoA dehydrogenase: IBR3.
Step 18: trans-Oct-2-enoyl-CoA <=> (S)-3-Hydroxyoctanoyl-CoA. (S)-3-Hydroxyoctanoyl-CoA <=> trans-Oct-2-enoyl-CoA + H2O (R04746, EC 4.2.1.17). Catalysed by enoyl-CoA hydratase: 124845876; enoyl-CoA hydratase/3-hydroxyacyl-CoA dehydrogenase: 124837766, 124837770, AIM1, 124839256.
Step 19: (S)-3-Hydroxyoctanoyl-CoA <=> 3-Oxooctanoyl-CoA. (S)-3-Hydroxyoctanoyl-CoA + NAD+ <=> 3-Oxooctanoyl-CoA + NADH + H+ (R04745, EC 1.1.1.211, 1.1.1.35). Catalysed by enoyl-CoA hydratase/3-hydroxyacyl-CoA dehydrogenase: 124837766, 124837770, AIM1, 124839256.
Step 20: 3-Oxooctanoyl-CoA <=> Hexanoyl-CoA + Acetyl-CoA. Hexanoyl-CoA + Acetyl-CoA <=> CoA + 3-Oxooctanoyl-CoA (R04747, EC 2.3.1.16). Catalysed by acetyl-CoA acyltransferase 1: 124821194, 124821205, 124838734.
Step 21: Hexanoyl-CoA => trans-Hex-2-enoyl-CoA. Hexanoyl-CoA + FAD <=> trans-Hex-2-enoyl-CoA + FADH2 (R04751, EC 1.3.3.6, 1.3.8.7). Catalysed by acyl-CoA oxidase: LOC124830598, LOC124839743, LOC124842080, 124842081, LOC124842085, LOC124847111, LOC124847494, ACX2, LOC148190828; acyl-CoA dehydrogenase: IBR3.
Step 22: trans-Hex-2-enoyl-CoA <=> (S)-Hydroxyhexanoyl-CoA. (S)-Hydroxyhexanoyl-CoA <=> trans-Hex-2-enoyl-CoA + H2O (R04749, EC 4.2.1.17). Catalysed by enoyl-CoA hydratase: 124845876; enoyl-CoA hydratase/3-hydroxyacyl-CoA dehydrogenase: 124837766, 124837770, AIM1, 124839256.
Step 23: (S)-Hydroxyhexanoyl-CoA <=> 3-Oxohexanoyl-CoA. (S)-Hydroxyhexanoyl-CoA + NAD+ <=> 3-Oxohexanoyl-CoA + NADH + H+ (R04748, EC 1.1.1.211, 1.1.1.35). Catalysed by enoyl-CoA hydratase/3-hydroxyacyl-CoA dehydrogenase: 124837766, 124837770, AIM1, 124839256.
Step 24: 3-Oxohexanoyl-CoA <=> Butanoyl-CoA + Acetyl-CoA. Acetyl-CoA + Butanoyl-CoA <=> CoA + 3-Oxohexanoyl-CoA (R01177, EC 2.3.1.16, 2.3.1.9). Catalysed by acetyl-CoA C-acetyltransferase: 124820990; acetyl-CoA acyltransferase 1: 124821194, 124821205, 124838734.
Step 25: Butanoyl-CoA => Crotonoyl-CoA. Butanoyl-CoA + FAD <=> FADH2 + Crotonoyl-CoA (R01175, EC 1.3.3.6, 1.3.8.7). Catalysed by acyl-CoA oxidase: LOC124830598, LOC124839743, LOC124842080, 124842081, LOC124842085, LOC124847111, LOC124847494, ACX2, LOC148190828; acyl-CoA dehydrogenase: IBR3.
Step 26: Crotonoyl-CoA <=> (S)-3-Hydroxybutanoyl-CoA. (S)-3-Hydroxybutanoyl-CoA <=> Crotonoyl-CoA + H2O (R03026, EC 4.2.1.17). Catalysed by enoyl-CoA hydratase: 124845876; enoyl-CoA hydratase/3-hydroxyacyl-CoA dehydrogenase: 124837766, 124837770, AIM1, 124839256.
Step 27: (S)-3-Hydroxybutanoyl-CoA <=> Acetoacetyl-CoA. (S)-3-Hydroxybutanoyl-CoA + NAD+ <=> Acetoacetyl-CoA + NADH + H+ (R01975, EC 1.1.1.35). Catalysed by enoyl-CoA hydratase/3-hydroxyacyl-CoA dehydrogenase: 124837766, 124837770, AIM1, 124839256.
Step 28: Acetoacetyl-CoA <=> Acetyl-CoA. 2 Acetyl-CoA <=> CoA + Acetoacetyl-CoA (R00238, EC 2.3.1.16, 2.3.1.9). Catalysed by acetyl-CoA C-acetyltransferase: 124820990; acetyl-CoA acyltransferase 1: 124821194, 124821205, 124838734.

Further reactions
* Hexadecanoic acid <=> Palmitoyl-CoA. ATP + Hexadecanoic acid + CoA <=> AMP + Palmitoyl-CoA + Diphosphate (R01280, EC 6.2.1.3). Catalysed by long-chain-fatty-acid---CoA ligase: 124821236, 124821501, 124821669, 124824204, 124832859, LACS8 (124838196), 124838223, 124841861, 124844003, 124846956, 124847335.
* cis,cis-3,6-Dodecadienoyl-CoA <=> trans,cis-Lauro-2,6-dienoyl-CoA (R04756, EC 5.3.3.8). Catalysed by Delta3-Delta2-enoyl-CoA isomerase: 124830176, 124833376, 124834343.
* Primary alcohol <=> Aldehyde. Primary alcohol + NAD+ <=> Aldehyde + NADH + H+ (R00623, EC 1.1.1.1). Catalysed by alcohol dehydrogenase: LOC124821241 (124821241), LOC124821614 (124821614), LOC124840113 (124840113); S-(hydroxymethyl)glutathione dehydrogenase / alcohol dehydrogenase: HOT5 (124819598), 124823947, 124845024, 124845339; alcohol dehydrogenase class-P: LOC124821241 (124821241), LOC124821614 (124821614), LOC124840113 (124840113), LOC124819452 (124819452), LOC124822401 (124822401), LOC124841115 (124841115), LOC124842241 (124842241), LOC148193165 (148193165).
* Aldehyde <=> Fatty acid. Aldehyde + NAD+ + H2O <=> Fatty acid + NADH + H+ (R00631, EC 1.2.1.3). Catalysed by aldehyde dehydrogenase (NAD+): ALDH3F1 (124819873), 124823127, 124825196, 124829944, 124832332, 124833004, 124834421, 124838651, 124839476, 124848699; aldehyde dehydrogenase family 7 member A1: 124819683.
* Fatty acid => omega-Hydroxy fatty acid. Fatty acid + Oxygen + [Reduced NADPH---hemoprotein reductase] <=> omega-Hydroxy fatty acid + [Oxidized NADPH---hemoprotein reductase] + H2O (R01348, EC 1.14.14.80). Catalysed by long-chain fatty acid omega-monooxygenase: 124835605, 124836671; long-chain fatty acid omega-monooxygenase: 124832559.

Modules complete in this genome
* beta-Oxidation, acyl-CoA synthesis (M00086)
* beta-Oxidation (M00087)
